UDP-N-acetyl-alpha-D-glucosamine biosynthesis in Roseospira visakhapatnamensis

Class: Nucleotide-sugar biosynthesis. Proteins placed by automatic annotation (unreviewed entries).

Sub-pathway: UDP-N-acetyl-alpha-D-glucosamine from N-acetyl-alpha-D-glucosamine 1-phosphate
Step 1 of 1: UDP-N-acetylglucosamine diphosphorylase (EC 2.7.7.23); glucosamine-1-phosphate N-acetyltransferase (EC 2.3.1.157). Genes: glmU (GGD89_002007, A0A7W6WAD4)
  N-acetyl-alpha-D-glucosamine 1-phosphate + UTP + H(+) = UDP-N-acetyl-alpha-D-glucosamine + diphosphate [RHEA:13509]
  alpha-D-glucosamine 1-phosphate + acetyl-CoA = N-acetyl-alpha-D-glucosamine 1-phosphate + CoA + H(+) [RHEA:13725]
